# Phytohormone action > abscisic acid > biosynthesis

Organism: Physcomitrium patens
Source: MapMan bin assignment (MapMan store resource 542)

Phytohormone action > abscisic acid > biosynthesis > zeaxanthin epoxidase (ABA1) (2):
- pp3c12_10330v3.1
- pp3c4_13840v3.1

Phytohormone action > abscisic acid > biosynthesis > neoxanthin synthase (ABA4) (2):
pp3c12_21540v3.1 pp3c3_37490v3.1

Phytohormone action > abscisic acid > biosynthesis > neoxanthin biosynthesis cofactor (NXD1) (1):
- pp3c14_12070v3.1

Phytohormone action > abscisic acid > biosynthesis > neoxanthin cleavage protein (3):
pp3c16_17210v3.1, pp3c25_4810v3.1, pp3c25_4816v3.1

Phytohormone action > abscisic acid > biosynthesis > xanthoxin oxidase molybdopterin sulfurase (ABA3) (1):
pp3c5_23340v3.1

Phytohormone action > abscisic acid > biosynthesis > abscisic aldehyde oxidase (3):
pp3c19_18920v3.1, pp3c2_20120v3.1, pp3c5_19220v3.1

Identifier: 11.1.1
Parent bin: Phytohormone action > abscisic acid
Child terms with annotated genes: Phytohormone action > abscisic acid > biosynthesis > zeaxanthin epoxidase (ABA1) (2); Phytohormone action > abscisic acid > biosynthesis > neoxanthin synthase (ABA4) (2); Phytohormone action > abscisic acid > biosynthesis > neoxanthin biosynthesis cofactor (NXD1) (1); Phytohormone action > abscisic acid > biosynthesis > neoxanthin cleavage protein (3); Phytohormone action > abscisic acid > biosynthesis > xanthoxin oxidase molybdopterin sulfurase (ABA3) (1); Phytohormone action > abscisic acid > biosynthesis > abscisic aldehyde oxidase (3)
